Pathway: Glyoxylate and dicarboxylate metabolism - Alkalicoccobacillus gibsonii
KEGG pathway bgi00630
Organism: Alkalicoccobacillus gibsonii (Prokaryotes > Bacteria > Bacilli > Alkalicoccobacillus)
Projected from a reference pathway through KEGG orthologs, so not all of it need apply to this organism.
Class: Metabolism > Carbohydrate metabolism

## Glyoxylate cycle (module M00012, partly present)
1) Acetyl-CoA + Oxaloacetate <=> Citrate. Citrate + CoA <=> Acetyl-CoA + H2O + Oxaloacetate (R00351, EC 2.3.3.1). Catalysed by citrate synthase: BGM20_20000, BGM20_05815, BGM20_08515.
2) Citrate <=> cis-Aconitate. Citrate <=> cis-Aconitate + H2O (R01325, EC 4.2.1.3). Catalysed by aconitate hydratase: BGM20_03535.
3) cis-Aconitate <=> Isocitrate. Isocitrate <=> cis-Aconitate + H2O (R01900, EC 4.2.1.3). Catalysed by aconitate hydratase: BGM20_03535.
4) Isocitrate => Glyoxylate. Reaction R00479. No gene is listed for this step.
5) Acetyl-CoA + Glyoxylate => (S)-Malate. Reaction R00472 or R00473 then R10612. No gene is listed for this step.
6) (S)-Malate <=> Oxaloacetate. (S)-Malate + NAD+ <=> Oxaloacetate + NADH + H+ (R00342, EC 1.1.1.37). Catalysed by malate dehydrogenase: BGM20_08505.

## Further reactions
- Acetyl-CoA => Acetoacetyl-CoA. 2 Acetyl-CoA <=> CoA + Acetoacetyl-CoA (R00238, EC 2.3.1.9). Catalysed by acetyl-CoA C-acetyltransferase: BGM20_20450, BGM20_05830.
- (2S)-Ethylmalonyl-CoA <=> (2R)-Ethylmalonyl-CoA (R09979, EC 5.1.99.1). Catalysed by methylmalonyl-CoA/ethylmalonyl-CoA epimerase: BGM20_05705.
- Propanoyl-CoA => (S)-Methylmalonyl-CoA. ATP + Propanoyl-CoA + HCO3- <=> ADP + Orthophosphate + (S)-Methylmalonyl-CoA (R01859, EC 6.4.1.3). Catalysed by propionyl-CoA carboxylase beta subunit: BGM20_05700.
- (S)-Methylmalonyl-CoA => (R)-Methylmalonyl-CoA. (R)-Methylmalonyl-CoA <=> (S)-Methylmalonyl-CoA (R02765, EC 5.1.99.1). Catalysed by methylmalonyl-CoA/ethylmalonyl-CoA epimerase: BGM20_05705.
- Glycolate + Oxygen <=> Glyoxylate + Hydrogen peroxide (R00475, EC 1.1.3.15). Catalysed by glycolate dehydrogenase iron-sulfur subunit: BGM20_08290.
- Hydrogen peroxide => Oxygen. 2 Hydrogen peroxide <=> Oxygen + 2 H2O (R00009, EC 1.11.1.6). Catalysed by catalase: BGM20_13595, BGM20_13800, BGM20_19685.
- Glycine => L-Serine. 5,10-Methylenetetrahydrofolate + Glycine + H2O <=> Tetrahydrofolate + L-Serine (R00945, EC 2.1.2.1). Catalysed by glycine hydroxymethyltransferase: BGM20_12670.
- Hydroxypyruvate => D-Glycerate. D-Glycerate + NAD+ <=> Hydroxypyruvate + NADH + H+ (R01388, EC 1.1.1.81). Catalysed by glyoxylate/hydroxypyruvate/2-ketogluconate reductase: BGM20_11465.
- Hydroxypyruvate => D-Glycerate. D-Glycerate + NADP+ <=> Hydroxypyruvate + NADPH + H+ (R01392, EC 1.1.1.79, 1.1.1.81). Catalysed by glyoxylate/hydroxypyruvate/2-ketogluconate reductase: BGM20_11465.
- Glycine => Ammonia. Glycine + Tetrahydrofolate + NAD+ <=> 5,10-Methylenetetrahydrofolate + Ammonia + CO2 + NADH + H+ (R01221, EC 1.4.1.27). Catalysed by glycine cleavage system P protein (glycine dehydrogenase) subunit 1: BGM20_06040; dihydrolipoyl dehydrogenase: BGM20_05775, BGM20_19225, BGM20_01675; glycine cleavage system T protein (aminomethyltransferase): BGM20_06045; glycine cleavage system H protein: BGM20_10510.
- Oxalate => Formate. Oxalate <=> Formate + CO2 (R00522, EC 4.1.1.2). Catalysed by oxalate decarboxylase: BGM20_10750.
- Formate <=> CO2. Formate + NAD+ <=> H+ + CO2 + NADH (R00519, EC 1.17.1.9). Catalysed by formate dehydrogenase major subunit: BGM20_00355, BGM20_07505.
- Glycolate <=> Glyoxylate. Glycolate + NADP+ <=> Glyoxylate + NADPH + H+ (R00465, EC 1.1.1.79). Catalysed by glyoxylate/hydroxypyruvate/2-ketogluconate reductase: BGM20_11465.
- Glycolate => Glyoxylate. Glycolate + Acceptor <=> Glyoxylate + Reduced acceptor (R00476, EC 1.1.99.14). Catalysed by glycolate dehydrogenase iron-sulfur subunit: BGM20_08290.
- L-Glutamate => L-Glutamine. ATP + L-Glutamate + Ammonia <=> ADP + Orthophosphate + L-Glutamine (R00253, EC 6.3.1.2). Catalysed by glutamine synthetase: BGM20_03140.
- D-Glycerate => 2-Phospho-D-glycerate. D-Glycerate + ATP <=> 2-Phospho-D-glycerate + ADP (R08572, EC 2.7.1.165). Catalysed by glycerate 2-kinase: BGM20_14265.
- Acetate => Acetyl-CoA. ATP + Acetate + CoA <=> AMP + Diphosphate + Acetyl-CoA (R00235, EC 6.2.1.1). Catalysed by acetyl-CoA synthetase: BGM20_08740, BGM20_08805.
- N-Formylderivatives => Formate. 10-Formyltetrahydrofolate + H2O <=> Formate + Tetrahydrofolate (R00944, EC 3.5.1.10). Catalysed by formyltetrahydrofolate deformylase: BGM20_00875.
- meso-Tartaric acid <=> 2-Hydroxy-3-oxosuccinate. meso-Tartaric acid + NAD+ <=> 2-Hydroxy-3-oxosuccinate + NADH + H+ (R02545, EC 1.1.1.93). Catalysed by tartrate dehydrogenase/decarboxylase / D-malate dehydrogenase: BGM20_17080.
- (R,R)-Tartaric acid <=> 2-Hydroxy-3-oxosuccinate. (R,R)-Tartaric acid + NAD+ <=> 2-Hydroxy-3-oxosuccinate + NADH + H+ (R06180, EC 1.1.1.93). Catalysed by tartrate dehydrogenase/decarboxylase / D-malate dehydrogenase: BGM20_17080.
